# Tp53i11
Organism: Rattus norvegicus (translated from human by orthology)
Evidence: text mining, prediction, high-throughput screens or automatic expansion of pathway diagrams; not curated as such by hand
Identifier: B3DMA0
Protein name: Tumor protein p53-inducible protein 11

Text-mined or predicted regulation:
Transcription factors without a cited paper, each regulates transcription of Tp53i11: A0A8I5ZMQ8, A6IHU9, Egr1, Esr1, Fos, Foxa1, Tal1, Tfap2c, Zfp263 [PAZAR, DoRothEA confidence D]; Gata2 [ENCODE-distal, PAZAR, DoRothEA confidence D]; Gata3 [JASPAR, PAZAR, DoRothEA confidence C]; Prdm14 [PAZAR, ReMap, DoRothEA confidence B]; Spi1 [ENCODE-distal]